Phenylalanine, tyrosine and tryptophan biosynthesis - Nitratiruptor sp. SB155-2
KEGG pathway nis00400
Organism: Nitratiruptor sp. SB155-2 (Prokaryotes > Bacteria > Campylobacterota > Nitratiruptor)
Derived from the reference map by orthology, which does not show that the pathway is active here.
Class: Metabolism > Amino acid metabolism

[Shikimate pathway, phosphoenolpyruvate + erythrose-4P => chorismate (module M00022, complete in this genome)]
Step 1: Phosphoenolpyruvate + D-Erythrose 4-phosphate => 2-Dehydro-3-deoxy-D-arabino-heptonate 7-phosphate. Phosphoenolpyruvate + D-Erythrose 4-phosphate + H2O <=> 2-Dehydro-3-deoxy-D-arabino-heptonate 7-phosphate + Orthophosphate (R01826, EC 2.5.1.54). Catalysed by 3-deoxy-7-phosphoheptulonate synthase: NIS_1184.
Step 2: 2-Dehydro-3-deoxy-D-arabino-heptonate 7-phosphate => 3-Dehydroquinate. 2-Dehydro-3-deoxy-D-arabino-heptonate 7-phosphate <=> 3-Dehydroquinate + Orthophosphate (R03083, EC 4.2.3.4). Catalysed by 3-dehydroquinate synthase: aroB (NIS_1083).
Step 3: 3-Dehydroquinate <=> 3-Dehydroshikimate. 3-Dehydroquinate <=> 3-Dehydroshikimate + H2O (R03084, EC 4.2.1.10). Catalysed by 3-dehydroquinate dehydratase II: aroQ (NIS_0430).
Step 4: 3-Dehydroshikimate <=> Shikimate. Shikimate + NADP+ <=> 3-Dehydroshikimate + NADPH + H+ (R02413, EC 1.1.1.25). Catalysed by shikimate dehydrogenase: aroE (NIS_1181).
Step 5: Shikimate => Shikimate 3-phosphate. ATP + Shikimate <=> ADP + Shikimate 3-phosphate (R02412, EC 2.7.1.71). Catalysed by shikimate kinase: NIS_0677.
Step 6: Shikimate 3-phosphate <=> 5-O-(1-Carboxyvinyl)-3-phosphoshikimate. Phosphoenolpyruvate + Shikimate 3-phosphate <=> Orthophosphate + 5-O-(1-Carboxyvinyl)-3-phosphoshikimate (R03460, EC 2.5.1.19). Catalysed by 3-phosphoshikimate 1-carboxyvinyltransferase: aroA (NIS_0661).
Step 7: 5-O-(1-Carboxyvinyl)-3-phosphoshikimate => Chorismate. 5-O-(1-Carboxyvinyl)-3-phosphoshikimate <=> Chorismate + Orthophosphate (R01714, EC 4.2.3.5). Catalysed by chorismate synthase: aroC (NIS_0216).

[Tryptophan biosynthesis, chorismate => tryptophan (module M00023, complete in this genome)]
Step 1: Chorismate => Anthranilate. Chorismate + Ammonia <=> Anthranilate + Pyruvate + H2O (R00985, EC 4.1.3.27). Catalysed by anthranilate synthase component I: trpE (NIS_1180); anthranilate synthase component II: NIS_0650. Alternatively: Chorismate + L-Glutamine <=> Anthranilate + Pyruvate + L-Glutamate (R00986, EC 4.1.3.27). Catalysed by anthranilate synthase component I: trpE; anthranilate synthase component II: NIS_0650.
Step 2: Anthranilate <=> N-(5-Phospho-D-ribosyl)anthranilate. N-(5-Phospho-D-ribosyl)anthranilate + Diphosphate <=> Anthranilate + 5-Phospho-alpha-D-ribose 1-diphosphate (R01073, EC 2.4.2.18). Catalysed by anthranilate phosphoribosyltransferase: trpD (NIS_0849).
Step 3: N-(5-Phospho-D-ribosyl)anthranilate <=> 1-(2-Carboxyphenylamino)-1-deoxy-D-ribulose 5-phosphate (R03509, EC 5.3.1.24). Catalysed by phosphoribosylanthranilate isomerase: trpF (NIS_0321).
Step 4: 1-(2-Carboxyphenylamino)-1-deoxy-D-ribulose 5-phosphate <=> Indoleglycerol phosphate. 1-(2-Carboxyphenylamino)-1-deoxy-D-ribulose 5-phosphate <=> Indoleglycerol phosphate + CO2 + H2O (R03508, EC 4.1.1.48). Catalysed by indole-3-glycerol phosphate synthase: NIS_0989.
Step 5: Indoleglycerol phosphate <=> L-Tryptophan. L-Serine + Indoleglycerol phosphate <=> L-Tryptophan + D-Glyceraldehyde 3-phosphate + H2O (R02722, EC 4.2.1.20). Catalysed by tryptophan synthase alpha chain: trpA (NIS_0374); tryptophan synthase beta chain: trpB (NIS_0706).

[Tyrosine biosynthesis, chorismate => HPP => tyrosine (module M00025, partly present)]
Step 1: Chorismate <=> Prephenate (R01715, EC 5.4.99.5). Catalysed by chorismate mutase / prephenate dehydratase: pheA (NIS_0389).
Step 2: Prephenate <=> 3-(4-Hydroxyphenyl)pyruvate. Prephenate + NAD+ <=> 3-(4-Hydroxyphenyl)pyruvate + CO2 + NADH + H+ (R01728, EC 1.3.1.12). Catalysed by prephenate dehydrogenase: NIS_0406.
Step 3: 3-(4-Hydroxyphenyl)pyruvate <=> L-Tyrosine. L-Tyrosine + 2-Oxoglutarate <=> 3-(4-Hydroxyphenyl)pyruvate + L-Glutamate (R00734, EC 2.6.1.1, 2.6.1.9). Catalysed by aspartate aminotransferase: NIS_0815; histidinol-phosphate aminotransferase: hisC (NIS_0390).

[Further reactions]
  Prephenate => Phenylpyruvate. Prephenate <=> Phenylpyruvate + H2O + CO2 (R01373, EC 4.2.1.51). Catalysed by chorismate mutase / prephenate dehydratase: pheA.
  Phenylpyruvate <=> L-Phenylalanine. L-Phenylalanine + 2-Oxoglutarate <=> Phenylpyruvate + L-Glutamate (R00694, EC 2.6.1.1, 2.6.1.9). Catalysed by aspartate aminotransferase: NIS_0815; histidinol-phosphate aminotransferase: hisC.
  L-Arogenate => L-Phenylalanine. L-Arogenate <=> L-Phenylalanine + H2O + CO2 (R00691, EC 4.2.1.51). Catalysed by chorismate mutase / prephenate dehydratase: pheA.
  Indoleglycerol phosphate <=> Indole. Indoleglycerol phosphate <=> Indole + D-Glyceraldehyde 3-phosphate (R02340, EC 4.2.1.20). Catalysed by tryptophan synthase alpha chain: trpA; tryptophan synthase beta chain: trpB.
  Indole => L-Tryptophan. L-Serine + Indole <=> L-Tryptophan + H2O (R00674, EC 4.2.1.20). Catalysed by tryptophan synthase alpha chain: trpA; tryptophan synthase beta chain: trpB.
  D-Fructose 1,6-bisphosphate => 6-Deoxy-5-ketofructose 1-phosphate. Methylglyoxal + D-Fructose 1,6-bisphosphate <=> D-Glyceraldehyde 3-phosphate + 6-Deoxy-5-ketofructose 1-phosphate (R10049, EC 2.2.1.11). Catalysed by fructose-bisphosphate aldolase / 6-deoxy-5-ketofructose 1-phosphate synthase: NIS_0927.
  D-Fructose 1-phosphate => 6-Deoxy-5-ketofructose 1-phosphate. Methylglyoxal + D-Fructose 1-phosphate <=> D-Glyceraldehyde + 6-Deoxy-5-ketofructose 1-phosphate (R10050, EC 2.2.1.11). Catalysed by fructose-bisphosphate aldolase / 6-deoxy-5-ketofructose 1-phosphate synthase: NIS_0927.

[Compounds on the reference map, across all species]
Phosphoenolpyruvate; L-Tryptophan; L-Phenylalanine; L-Tyrosine; Anthranilate; 5-Phospho-alpha-D-ribose 1-diphosphate; Phenylpyruvate; 3,4-Dihydroxybenzoate; Chorismate; Prephenate; D-Erythrose 4-phosphate; Quinate; D-Fructose 1,6-bisphosphate; L-Aspartate 4-semialdehyde; Indole; Shikimate; 3-Hydroxybenzoate; L-Arogenate; 3-Dehydroquinate; D-Fructose 1-phosphate; 3-(4-Hydroxyphenyl)pyruvate; 5-O-(1-Carboxyvinyl)-3-phosphoshikimate; 1-(2-Carboxyphenylamino)-1-deoxy-D-ribulose 5-phosphate; 3-Dehydroshikimate; Shikimate 3-phosphate; Indoleglycerol phosphate; N-(5-Phospho-D-ribosyl)anthranilate; 2-Dehydro-3-deoxy-D-arabino-heptonate 7-phosphate; 6-Deoxy-5-ketofructose 1-phosphate; 2-Amino-3,7-dideoxy-D-threo-hept-6-ulosonic acid; L-Homophenylalanine; 2-Oxo-4-phenylbutyric acid; 2-Benzylmalic acid; 3-Benzylmalic acid; (4R,5R)-4,5-Dihydroxycyclohexa-1(6),2-diene-1-carboxylate

[Modules complete in this genome]
  Shikimate pathway, phosphoenolpyruvate + erythrose-4P => chorismate (M00022)
  Tryptophan biosynthesis, chorismate => tryptophan (M00023)

[Related pathways]
  Glycolysis / Gluconeogenesis; Pentose phosphate pathway; Ubiquinone and other terpenoid-quinone biosynthesis; Tyrosine metabolism; Phenylalanine metabolism; Carbon fixation by Calvin cycle; Folate biosynthesis
